EMBL GEMs Poseidonocella pacifica DSM 29316: Riboflavin metabolism
Organism: Poseidonocella pacifica DSM 29316
3 reactions and 4 genes.
The model file names no subsystems; reactions are grouped by the subsystem or pathway that their identifiers have in BiGG, VMH, KEGG or MetaCyc, so a group may be only a fragment of its pathway.

reaction | equation | compartment | EC | gene rule | PMID
ACP1_FMN: ACP1 FMN | FMN + H2O -> Phosphate + Riboflavin | cytosol | 3.1.3.2 | WP_092060064.1 | -
GTPCII: GTP cyclohydrolase II | GTP + 3 H2O -> Formate + 2 H+ + Diphosphate + 2 5 Diamino 6 hydroxy 4 5 phosphoribosylamino pyrimidine | cytosol | - | WP_092062821.1 or WP_092063381.1 | -
DHPPDA: Diaminohydroxyphosphoribosylaminopyrimidine deaminase | H+ + H2O + 2 5 Diamino 6 hydroxy 4 5 phosphoribosylamino pyrimidine -> 5-Amino-6-(5'-phosphoribosylamino)uracil + Ammonium | cytosol | - | WP_092059946.1 | -